Solute transport > carrier-mediated transport > CPA superfamily > CPA-1 family
Avicennia marina, MapMan bin assignment (PLAZA 5.0)

Identifier: 24.2.8.1
Parent bin: Solute transport > carrier-mediated transport > CPA superfamily
Child terms with annotated genes: Solute transport > carrier-mediated transport > CPA superfamily > CPA-1 family > proton:cation antiporter (NHX) (8); Solute transport > carrier-mediated transport > CPA superfamily > CPA-1 family > proton:lithium/sodium cation antiporter (SOS1) (1)

Solute transport > carrier-mediated transport > CPA superfamily > CPA-1 family > proton:cation antiporter (NHX) (8):
MSTRG.10050 MSTRG.16078 MSTRG.17423 MSTRG.21815 MSTRG.24776 MSTRG.3956 MSTRG.6971 MSTRG.7102

Solute transport > carrier-mediated transport > CPA superfamily > CPA-1 family > proton:lithium/sodium cation antiporter (SOS1) (1):
- MSTRG.2101
